Siroheme biosynthesis in Actinoplanes friuliensis DSM 7358

Class: Porphyrin-containing compound metabolism. Proteins placed by automatic annotation (unreviewed entries).

Sub-pathway: sirohydrochlorin from precorrin-2
Step 1 of 1: precorrin-2 dehydrogenase (EC 1.3.1.76). Genes: AFR_07370 (U5VS04)
  precorrin-2 + NAD(+) = sirohydrochlorin + NADH + 2 H(+) [RHEA:15613]
